Pathway: Other glycan degradation - Halanaerobium praevalens
KEGG pathway hpk00511
Organism: Halanaerobium praevalens (Prokaryotes > Bacteria > Clostridia > Halanaerobium)
Derived from the reference map by orthology, which does not show that the pathway is active here.
Class: Metabolism > Glycan biosynthesis and metabolism

Genes:
  Hprae_0386: glycoside hydrolase family 2 TIM barrel [K12111; EC 3.2.1.23]
  Hprae_2064: Glycoside hydrolase, family 20, catalytic core [K12373; EC 3.2.1.52]
  Hprae_2061: glycosyl hydrolase 38 domain protein [K01191; EC 3.2.1.24]
